AGORA2 Lactobacillus salivarius GJ 24: O-glycan degradation
Organism: Lactobacillus salivarius GJ 24
4 reactions and 1 gene.
Reactions are grouped by the subsystem they have in other AGORA2 strains.

1. GD1b synthase (GD1BS)
   CMP-N-acetyl-beta-neuraminate(2-) + ganglioside GM1 <=> CMP + GD1b + H+  (cytoplasm)
   Genes: LSGJ_RS06875

2. GD2 synthase (GD2S)
   N-Acetyl-D-galactosaminyl-1,4-beta-N-acetylneuraminyl-2,3-alpha-D- galactosyl-1,4-beta-D-glucosylceramide + CMP-N-acetyl-beta-neuraminate(2-) <=> CMP + GD2 + H+  (cytoplasm)
   Genes: LSGJ_RS06875

3. GQ1 synthase (GQ1S)
   CMP-N-acetyl-beta-neuraminate(2-) + GT1a <=> CMP + GQ1 + H+  (cytoplasm)
   Genes: LSGJ_RS06875

4. GT1b synthase (GT1BS)
   CMP-N-acetyl-beta-neuraminate(2-) + N-acetylneuraminosyl-D-galactosyl-N-acetyl-D-galactosaminyl-(N-acetylneuraminosyl)-D-galactosyl-D-glucosylceramide dianion <=> CMP + GT1b + H+  (cytoplasm)
   Genes: LSGJ_RS06875